# BAGE4
Organism: Homo sapiens
Evidence: text mining, prediction, high-throughput screens or automatic expansion of pathway diagrams; not curated as such by hand
Identifier: Q86Y28
Protein name: B melanoma antigen 4

Text-mined or predicted regulation:
Transcription factors without a cited paper, each regulates transcription of BAGE4: IRF3, JUN, MYC, NRF1, SREBF1, SUZ12, YY1, ZNF274 [ENCODE-proximal]

Intercellular roles and location: ecm, secreted